Protein biosynthesis > ribosome biogenesis > rRNA biosynthesis > ITS2 rRNA removal > pre-rRNA cleavage factor (LAS1)
Olea europaea, MapMan bin assignment (PLAZA 5.0)

Identifier: 17.1.1.9.1
Parent bin: Protein biosynthesis > ribosome biogenesis > rRNA biosynthesis > ITS2 rRNA removal

Genes assigned to this bin (2):
- Oeu046802.1
- Oeu022376.1
